Type IVB secretion/DNA transfer system in Miniimonas S16

Genome GCF_003074035.1 (Actinomycetota); 1 of 7 orthologous groups present.

- DotG, Type IVB secretion/DNA transfer system protein DotG/IcmE, contains pentapeptide repeats (COG1357): DCS86_RS08375 (WP_159096456.1, 227 aa)
Not found in this genome: DotC (COG6034), DotD (COG6035), DotE (COG6036), DotF (COG6037), DotH (COG6038), DotN (COG6039)
